# Amino acid metabolism > shikimate group amino acid biosynthesis > phenylalanine and tyrosine > chorismate mutase

Organism: Arabidopsis thaliana
Source: MapMan bin assignment (MapMan store resource 532)

Genes assigned to this bin (3):
- CM1 (chorismate mutase 1)
- CM3 (chorismate mutase 3)
- CM2 (chorismate mutase 2)

Identifier: 4.5.2.1
Parent bin: Amino acid metabolism > shikimate group amino acid biosynthesis > phenylalanine and tyrosine
